Pentose and glucuronate interconversions - Mollisia scopiformis
KEGG pathway psco00040
Organism: Mollisia scopiformis (Eukaryotes > Fungi > Ascomycetes > Leotiomycetes)
The steps and any description are KEGG's general ones. This genome's genes are matched to them by orthology.
Class: Metabolism > Carbohydrate metabolism

Galacturonate degradation, fungi, galacturonate => glycerol (module M00630, complete in this genome):
1) D-Galacturonate => L-Galactonate. L-Galactonate + NADP+ <=> D-Galacturonate + NADPH + H+ (R07676, EC 1.1.1.365, 1.1.1.-). Catalysed by D-galacturonate reductase: LY89DRAFT_640977; D-galacturonate reductase: LY89DRAFT_621151. Alternatively: L-Galactonate + NAD+ <=> D-Galacturonate + NADH + H+ (R10565, EC 1.1.1.-). Catalysed by D-galacturonate reductase: LY89DRAFT_640977.
2) L-Galactonate => 2-Dehydro-3-deoxy-L-galactonate. L-Galactonate <=> 2-Dehydro-3-deoxy-L-galactonate + H2O (R10532, EC 4.2.1.146). Catalysed by L-galactonate dehydratase: LY89DRAFT_610683.
3) 2-Dehydro-3-deoxy-L-galactonate => L-Glyceraldehyde. 2-Dehydro-3-deoxy-L-galactonate <=> Pyruvate + L-Glyceraldehyde (R10550, EC 4.1.2.54). Catalysed by L-threo-3-deoxy-hexylosonate aldolase: LY89DRAFT_579725.
4) L-Glyceraldehyde => Glycerol. L-Glyceraldehyde + NADPH + H+ <=> Glycerol + NADP+ (R10563, EC 1.1.1.372). Catalysed by L-glyceraldehyde reductase: LY89DRAFT_648285.

Pectin degradation (module M00081, complete in this genome):
1) Pectin => Pectate. Pectin + n H2O <=> n Methanol + Pectate (R02362, EC 3.1.1.11). Catalysed by pectinesterase: LY89DRAFT_658022, LY89DRAFT_745183, LY89DRAFT_781266.
2) Pectate => Digalacturonate. Pectate + H2O <=> Digalacturonate + Pectate (R02360, EC 3.2.1.15). Catalysed by polygalacturonase: LY89DRAFT_316605, LY89DRAFT_43090, LY89DRAFT_671324, LY89DRAFT_690858, LY89DRAFT_692256, LY89DRAFT_706736, LY89DRAFT_769533, LY89DRAFT_783091.
3) Digalacturonate => D-Galacturonate. Digalacturonate + H2O <=> 2 D-Galacturonate (R07413, EC 3.2.1.67). Catalysed by galacturan 1,4-alpha-galacturonidase: LY89DRAFT_623230, LY89DRAFT_634670, LY89DRAFT_652893, LY89DRAFT_680378, LY89DRAFT_700738, LY89DRAFT_704508, LY89DRAFT_711852, LY89DRAFT_77356, LY89DRAFT_787898.

Further reactions:
  UDP-glucose <=> UDP-glucuronate. UDP-glucose + H2O + 2 NAD+ <=> UDP-glucuronate + 2 NADH + 2 H+ (R00286, EC 1.1.1.22). Catalysed by UDPglucose 6-dehydrogenase: LY89DRAFT_148209, LY89DRAFT_734717.
  D-Glucuronate <=> L-Gulonate. L-Gulonate + NADP+ <=> D-Glucuronate + NADPH + H+ (R01481, EC 1.1.1.2). Catalysed by alcohol dehydrogenase (NADP+): LY89DRAFT_418273, LY89DRAFT_583501, LY89DRAFT_594127, LY89DRAFT_597243, LY89DRAFT_601084, LY89DRAFT_723397, LY89DRAFT_771237.
  L-Xylulose <=> Xylitol. Xylitol + NADP+ <=> L-Xylulose + NADPH + H+ (R01904, EC 1.1.1.10). Catalysed by L-xylulose reductase: LY89DRAFT_688467, LY89DRAFT_697336; L-xylulose reductase: LY89DRAFT_781929.
  Xylitol <=> D-Xylulose. Xylitol + NAD+ <=> D-Xylulose + NADH + H+ (R01896, EC 1.1.1.14, 1.1.1.9). Catalysed by L-iditol 2-dehydrogenase: LY89DRAFT_131593, LY89DRAFT_704277; D-xylulose reductase: LY89DRAFT_627171, LY89DRAFT_669699, LY89DRAFT_692458.
  D-Xylulose <=> D-Xylulose 5-phosphate. ATP + D-Xylulose <=> ADP + D-Xylulose 5-phosphate (R01639, EC 2.7.1.17). Catalysed by xylulokinase: LY89DRAFT_577492.
  D-Glucose 1-phosphate => UDP-glucose. UTP + D-Glucose 1-phosphate <=> Diphosphate + UDP-glucose (R00289, EC 2.7.7.9). Catalysed by UTP--glucose-1-phosphate uridylyltransferase: LY89DRAFT_680878.
  Xylitol <=> D-Xylose. Xylitol + NADP+ <=> D-Xylose + NADPH + H+ (R01431, EC 1.1.1.307, 1.1.1.431). Catalysed by D-xylose reductase: LY89DRAFT_599386, LY89DRAFT_657917; D-xylose/L-arabinose reductase (NADPH): LY89DRAFT_656415.
  D-Xylose => D-Xylonolactone. D-Xylose + NADP+ <=> D-Xylonolactone + NADPH + H+ (R01430, EC 1.1.1.179). Catalysed by D-xylose 1-dehydrogenase (NADP+, D-xylono-1,5-lactone-forming): LY89DRAFT_658765.
  D-Xylose => Xylitol. Xylitol + NAD+ <=> D-Xylose + NADH + H+ (R09477, EC 1.1.1.307, 1.1.1.430). Catalysed by D-xylose reductase: LY89DRAFT_599386, LY89DRAFT_657917.
  Pectate => D-Galacturonate. Pectate + H2O <=> D-Galacturonate + Pectate (R01982, EC 3.2.1.15, 3.2.1.67). Catalysed by polygalacturonase: LY89DRAFT_316605, LY89DRAFT_43090, LY89DRAFT_671324, LY89DRAFT_690858, LY89DRAFT_692256, LY89DRAFT_706736, LY89DRAFT_769533, LY89DRAFT_783091; galacturan 1,4-alpha-galacturonidase: LY89DRAFT_623230, LY89DRAFT_634670, LY89DRAFT_652893, LY89DRAFT_680378, LY89DRAFT_700738, LY89DRAFT_704508, LY89DRAFT_711852, LY89DRAFT_77356, LY89DRAFT_787898.
  Pectate => 4-(4-Deoxy-alpha-D-gluc-4-enuronosyl)-D-galacturonate. Pectate <=> 4-(4-Deoxy-alpha-D-gluc-4-enuronosyl)-D-galacturonate + Pectate (R02361, EC 4.2.2.2). Catalysed by pectate lyase: LY89DRAFT_567489.
  2-Dehydro-3-deoxy-D-gluconate <=> (4S)-4,6-Dihydroxy-2,5-dioxohexanoate. 2-Dehydro-3-deoxy-D-gluconate + NAD+ <=> (4S)-4,6-Dihydroxy-2,5-dioxohexanoate + NADH + H+ (R01542, EC 1.1.1.127). Catalysed by 2-dehydro-3-deoxy-D-gluconate 5-dehydrogenase: LY89DRAFT_680741.
  D-Ribulose 5-phosphate <=> D-Xylulose 5-phosphate (R01529, EC 5.1.3.1). Catalysed by ribulose-phosphate 3-epimerase: LY89DRAFT_700440.
  D-Ribulose <=> D-Ribulose 5-phosphate. ATP + D-Ribulose <=> ADP + D-Ribulose 5-phosphate (R01526, EC 2.7.1.47). Catalysed by D-ribulokinase: LY89DRAFT_691000.
  L-Arabitol <=> L-Arabinose. L-Arabitol + NAD+ <=> L-Arabinose + NADH + H+ (R01758, EC 1.1.1.-). Catalysed by L-arabinose reductase: LY89DRAFT_615112, LY89DRAFT_674447.
  L-Arabitol <=> L-Arabinose. L-Arabitol + NADP+ <=> L-Arabinose + NADPH + H+ (R01759, EC 1.1.1.-). Catalysed by D-xylose/L-arabinose reductase (NADPH): LY89DRAFT_656415.
  L-Arabitol <=> L-Xylulose. L-Arabitol + NAD+ <=> L-Xylulose + NADH + H+ (R01903, EC 1.1.1.12). Catalysed by L-arabinitol 4-dehydrogenase: LY89DRAFT_659380, LY89DRAFT_690745.
  D-Arabitol <=> D-Ribulose. D-Arabitol + NAD+ <=> D-Ribulose + NADH + H+ (R07134, EC 1.1.1.250). Catalysed by D-arabinitol 2-dehydrogenase: LY89DRAFT_597445.
  D-Arabitol <=> D-Xylulose. D-Arabitol + NADP+ <=> D-Xylulose + NADPH + H+ (R07143, EC 1.1.1.287). Catalysed by D-arabinitol dehydrogenase (NADP+): LY89DRAFT_746517, LY89DRAFT_770545.
  D-Arabitol <=> D-Ribulose. D-Arabitol + NADP+ <=> D-Ribulose + NADPH + H+ (R07144, EC 1.1.1.287). Catalysed by D-arabinitol dehydrogenase (NADP+): LY89DRAFT_746517, LY89DRAFT_770545.

Modules complete in this genome:
  Galacturonate degradation, fungi, galacturonate => glycerol (M00630)
  Pectin degradation (M00081)
